Organism: Brassica rapa
Source: MapMan bin assignment (PLAZA 5.0)

Co-translational insertion system (45):
BraA01t00707Z, BraA01t01198Z, BraA01t01557Z, BraA01t03495Z, BraA02t05632Z, BraA02t05633Z, BraA02t06332Z, BraA02t07382Z, BraA02t09122Z, BraA03t09601Z, BraA03t10363Z, BraA03t10428Z, BraA03t11163Z, BraA03t11647Z, BraA03t11701Z, BraA03t11996Z, BraA03t13351Z, BraA03t14630Z, BraA03t15057Z, BraA04t18127Z, BraA04t18752Z, BraA04t18826Z, BraA05t19377Z, BraA05t19489Z, BraA05t20088Z,
BraA05t21026Z, BraA05t21666Z, BraA06t23619Z, BraA06t24311Z, BraA06t24943Z, BraA06t24991Z, BraA06t25747Z, BraA06t25807Z, BraA07t27987Z, BraA07t30252Z, BraA07t30284Z, BraA07t30871Z, BraA07t31048Z, BraA08t32460Z, BraA08t32536Z, BraA08t32626Z, BraA09t39219Z, BraA10t43846Z, BraA10t43953Z, BraA10t45110Z

GET post-translational insertion system (6):
BraA02t07698Z, BraA03t14078Z, BraA06t25945Z, BraA08t33239Z, BraA09t36470Z, BraA09t42267Z

MapMan bin: Protein translocation > endoplasmic reticulum
Identifier: 23.3
Parent bin: Protein translocation
Child terms with annotated genes: Protein translocation > endoplasmic reticulum > co-translational insertion system (45); Protein translocation > endoplasmic reticulum > GET post-translational insertion system (6)
